A KEGG organism pathway
Organism: Niastella koreensis (Prokaryotes > Bacteria > Bacteroidota > Niastella)
The steps and any description are KEGG's general ones. This genome's genes are matched to them by orthology.

## Reaction sequence 1 (genes listed for only part of it)
1) L-Tyrosine <=> 3-(4-Hydroxyphenyl)pyruvate. L-Tyrosine + 2-Oxoglutarate <=> 3-(4-Hydroxyphenyl)pyruvate + L-Glutamate (R00734, EC 2.6.1.1, 2.6.1.9). Catalysed by aspartate aminotransferase: Niako_0287, Niako_1001, Niako_6088; histidinol-phosphate aminotransferase: Niako_4494.
2) 3-(4-Hydroxyphenyl)pyruvate => Homogentisate. 3-(4-Hydroxyphenyl)pyruvate + Oxygen <=> Homogentisate + CO2 (R02521, EC 1.13.11.27). Catalysed by 4-hydroxyphenylpyruvate dioxygenase: Niako_2565.
3) Homogentisate => 4-Maleylacetoacetate. Homogentisate + Oxygen <=> 4-Maleylacetoacetate (R02519, EC 1.13.11.5). Catalysed by homogentisate 1,2-dioxygenase: Niako_4475.
4) 4-Maleylacetoacetate => 4-Fumarylacetoacetate. Reaction R03181. No gene is listed for this step.
5) 4-Fumarylacetoacetate => Acetoacetate + Fumarate. Acetoacetate + Fumarate <=> 4-Fumarylacetoacetate + H2O (R01364, EC 3.7.1.2). Catalysed by fumarylacetoacetate (FAA) hydrolase: Niako_6561.

## Further reactions
* 3,4-Dihydroxy-L-phenylalanine => Dopamine. 3,4-Dihydroxy-L-phenylalanine <=> Dopamine + CO2 (R02080, EC 4.1.1.28). Catalysed by aromatic-L-amino-acid/L-tryptophan decarboxylase: Niako_5817.
* L-Tyrosine => Tyramine. L-Tyrosine <=> Tyramine + CO2 (R00736, EC 4.1.1.28). Catalysed by aromatic-L-amino-acid/L-tryptophan decarboxylase: Niako_5817.
* 2,4-Dihydroxyhept-2-enedioate => Succinate semialdehyde. Succinate semialdehyde + Pyruvate <=> 2,4-Dihydroxyhept-2-enedioate (R01647, EC 4.1.2.52). Catalysed by 4-hydroxy-2-oxoheptanedioate aldolase: Niako_2685.
* 3,4-Dihydroxyphenylethyleneglycol <=> 3,4-Dihydroxymandelaldehyde. 3,4-Dihydroxyphenylethyleneglycol + NAD+ <=> 3,4-Dihydroxymandelaldehyde + NADH + H+ (R04880, EC 1.1.1.1). Catalysed by alcohol dehydrogenase, propanol-preferring: Niako_2293.

Name of this pathway: Tyrosine metabolism - Niastella koreensis
KEGG pathway nko00350
Class: Metabolism > Amino acid metabolism
